# External stimuli response > virus > virus infection > resistance factor (BTR1)

Organism: Lotus japonicus
Source: MapMan bin assignment (PLAZA 5.0)

Genes assigned to this bin (1):
- Lj5g0011720

Identifier: 26.11.3.2
Parent bin: External stimuli response > virus > virus infection
